MapMan bin: Cell cycle organisation > DNA replication > initiation
Species: Zoysia japonica ssp. nagirizaki
Database: MapMan bin assignment (PLAZA 5.0)
Identifier: 13.2.2
Parent bin: Cell cycle organisation > DNA replication
Child terms with annotated genes: Cell cycle organisation > DNA replication > initiation > auxiliary factor (CDC45) (4); Cell cycle organisation > DNA replication > initiation > CDC45-recruitment factor (MCM10) (1); Cell cycle organisation > DNA replication > initiation > replicated DNA checkpoint protein (TopBP1) (2); Cell cycle organisation > DNA replication > initiation > GINS DNA replication fork maintenance complex (2)

Cell cycle organisation > DNA replication > initiation > auxiliary factor (CDC45) (4):
- Zjn_sc02082.1.g00010.1.sm.mk
- Zjn_sc02082.1.g00020.1.sm.mk
- Zjn_sc00075.1.g00770.1.am.mk
- Zjn_sc00028.1.g03490.1.am.mk

Cell cycle organisation > DNA replication > initiation > CDC45-recruitment factor (MCM10) (1):
Zjn_sc00050.1.g00510.1.am.mk

Cell cycle organisation > DNA replication > initiation > replicated DNA checkpoint protein (TopBP1) (2):
Zjn_sc00003.1.g03010.1.sm.mkhc Zjn_sc00044.1.g05300.1.am.mk

Cell cycle organisation > DNA replication > initiation > GINS DNA replication fork maintenance complex (2):
- Zjn_sc00129.1.g00210.1.sm.mkhc
- Zjn_sc00166.1.g00010.1.am.mk
